Central Metabolism in Acidomonas methanolica NBRC 104435 MB58
Subsystem of EMBL GEMs Acidomonas methanolica NBRC 104435 MB58, a genome-scale metabolic model of Acidomonas methanolica NBRC 104435 MB58. It holds 3 reactions and 3 genes.
The model file names no subsystems; reactions are grouped by the subsystem or pathway that their identifiers have in BiGG, VMH, KEGG or MetaCyc, so a group may be only a fragment of its pathway.

1. Glycerol-3-phosphate dehydrogenase (FAD), EC 1.1.99.5
   FAD + Glycerol 3-phosphate => Dihydroxyacetone phosphate + FADH2  (cytosol)
   Genes: WP_081797781.1

2. Gamma-hydroxybutyrate dehydrogenase (NADPH), EC 1.1.1.-, 1.1.1.
   H+ + NADPH + Succinic semialdehyde <=> Gamma-hydroxybutyrate + NADP+  (cytosol)
   Genes: WP_042058944.1

3. Pyruvate,phosphate dikinase., EC 2.7.9.1
   ATP + Phosphate + Pyruvate => AMP + H+ + Phosphoenolpyruvate + Diphosphate  (cytosol)
   Genes: WP_042061512.1

Genes: WP_081797781.1, WP_042058944.1, WP_042061512.1